Glycolysis in Kribbella shirazensis

Class: Carbohydrate degradation. Proteins placed by automatic annotation (unreviewed entries).

Sub-pathway: D-glyceraldehyde 3-phosphate and glycerone phosphate from D-glucose
Step 2 of 4: glucose-6-phosphate isomerase (EC 5.3.1.9). Genes: pgi (BJY22_005718, A0A7X5VFU1)
  alpha-D-glucose 6-phosphate = beta-D-fructose 6-phosphate [RHEA:11816]
Step 3 of 4: diphosphate--fructose-6-phosphate 1-phosphotransferase (EC 2.7.1.90). Genes: pfp (BJY22_001405, A0A7X5V898)
  beta-D-fructose 6-phosphate + diphosphate = beta-D-fructose 1,6-bisphosphate + phosphate + H(+) [RHEA:13613]
Step 4 of 4: fructose-bisphosphate aldolase (EC 4.1.2.13). Genes: BJY22_001593 (A0A7X5V7W8)
  beta-D-fructose 1,6-bisphosphate = D-glyceraldehyde 3-phosphate + dihydroxyacetone phosphate [RHEA:14729]

Sub-pathway: D-glyceraldehyde 3-phosphate from glycerone phosphate
Step 1 of 1: triose-phosphate isomerase (EC 5.3.1.1). Genes: tpiA (BJY22_005133, A0A7X5VEP1)
  D-glyceraldehyde 3-phosphate = dihydroxyacetone phosphate [RHEA:18585]

Sub-pathway: pyruvate from D-glyceraldehyde 3-phosphate
Step 2 of 5: phosphoglycerate kinase (EC 2.7.2.3). Genes: pgk (BJY22_005132, A0A7X5VDU3)
  (2R)-3-phosphoglycerate + ATP = (2R)-3-phospho-glyceroyl phosphate + ADP [RHEA:14801]
Step 3 of 5: phosphoglycerate mutase (2,3-diphosphoglycerate-dependent) (EC 5.4.2.11); phosphoglycerate mutase (2,3-diphosphoglycerate-independent) (EC 5.4.2.12). Genes: gpmA (BJY22_000170, A0A7X5ZY11)
  (2R)-2-phosphoglycerate = (2R)-3-phosphoglycerate [RHEA:15901]
Step 4 of 5: phosphopyruvate hydratase (EC 4.2.1.11). Genes: eno (BJY22_002689, A0A7X6A0A9)
  (2R)-2-phosphoglycerate = phosphoenolpyruvate + H2O [RHEA:10164]
Step 5 of 5: pyruvate kinase (EC 2.7.1.40). Genes: BJY22_005981 (A0A7X5VFG3)
  pyruvate + ATP = phosphoenolpyruvate + ADP + H(+) [RHEA:18157]
